GMP biosynthesis in Drosophila sechellia

Class: Purine metabolism. Proteins placed by automatic annotation (unreviewed entries).

Other members. Genes: Dsec\GM23268 (Dsec_GM23268, B4IFM0)
